Organism: Pseudogracilibacillus auburnensis. Proteins placed by automatic annotation (unreviewed entries).

Sub-pathway: 2-amino-4-hydroxy-6-hydroxymethyl-7,8-dihydropteridine diphosphate from 7,8-dihydroneopterin triphosphate
Step 3 of 4: dihydroneopterin aldolase (EC 4.1.2.25). Genes: DFR56_12167 (A0A2V3VKY9)
  7,8-dihydroneopterin = 6-hydroxymethyl-7,8-dihydropterin + glycolaldehyde [RHEA:10540]
Step 4 of 4: 2-amino-4-hydroxy-6-hydroxymethyldihydropteridine diphosphokinase (EC 2.7.6.3). Genes: DFR56_12168 (A0A2V3VIA9)
  6-hydroxymethyl-7,8-dihydropterin + ATP = (7,8-dihydropterin-6-yl)methyl diphosphate + AMP + H(+) [RHEA:11412]

Sub-pathway: 7,8-dihydrofolate from 2-amino-4-hydroxy-6-hydroxymethyl-7,8-dihydropteridine diphosphate and 4-aminobenzoate
Step 1 of 2: dihydropteroate synthase (EC 2.5.1.15). Genes: DFR56_12166 (A0A2V3VJ51)
  (7,8-dihydropterin-6-yl)methyl diphosphate + 4-aminobenzoate = 7,8-dihydropteroate + diphosphate [RHEA:19949]

Sub-pathway: 5,6,7,8-tetrahydrofolate from 7,8-dihydrofolate
Step 1 of 1: dihydrofolate reductase (EC 1.5.1.3). Genes: DFR56_112143 (A0A2V3VYY3)
  (6S)-5,6,7,8-tetrahydrofolate + NADP(+) = 7,8-dihydrofolate + NADPH + H(+) [RHEA:15009]

Pathway: tetrahydrofolate biosynthesis (cofactor biosynthesis) in Pseudogracilibacillus auburnensis.
